EMBL GEMs Clostridium akagii DSM 12554: Purine and Pyrimidine Biosynthesis
Organism: Clostridium akagii DSM 12554
23 reactions and 27 genes.
The model file names no subsystems; reactions are grouped by the subsystem or pathway that their identifiers have in BiGG, VMH, KEGG or MetaCyc, so a group may be only a fragment of its pathway.

- L-Aspartate + GTP + IMP => N6-(1,2-Dicarboxyethyl)-AMP + GDP + 2 H+ + Phosphate in the cytosol. Adenylosuccinate synthase (EC 6.3.4.4), encoded by WP_026883498.1.
- N6-(1,2-Dicarboxyethyl)-AMP <=> AMP + Fumarate in the cytosol. Adenylsuccinate lyase (EC 4.3.2.2), encoded by WP_026882273.1.
- (S)-2-[5-Amino-1-(5-phospho-D-ribosyl)imidazole-4-carboxamido]succinate <=> 5-Amino-1-(5-Phospho-D-ribosyl)imidazole-4-carboxamide + Fumarate in the cytosol. Adenylosuccinate lyase (EC 4.3.2.2), encoded by WP_026882273.1.
- 10-Formyltetrahydrofolate + 5-Amino-1-(5-Phospho-D-ribosyl)imidazole-4-carboxamide <=> 5-Formamido-1-(5-phospho-D-ribosyl)imidazole-4-carboxamide + 5,6,7,8-Tetrahydrofolate in the cytosol. Phosphoribosylaminoimidazolecarboxamide formyltransferase (EC 2.1.2.3), encoded by WP_026881917.1 or WP_026884805.1.
- H2O + IMP <=> 5-Formamido-1-(5-phospho-D-ribosyl)imidazole-4-carboxamide in the cytosol. IMP cyclohydrolase (EC 3.5.4.10), encoded by WP_026881917.1 or WP_026884805.1.
- 10-Formyltetrahydrofolate + N1-(5-Phospho-D-ribosyl)glycinamide <=> N2-Formyl-N1-(5-phospho-D-ribosyl)glycinamide + H+ + 5,6,7,8-Tetrahydrofolate in the cytosol. Phosphoribosylglycinamide formyltransferase (EC 2.1.2.2), encoded by WP_026884804.1.
- ATP + N2-Formyl-N1-(5-phospho-D-ribosyl)glycinamide + L-Glutamine + H2O => ADP + 2-(Formamido)-N1-(5-phospho-D-ribosyl)acetamidine + L-Glutamate + H+ + Phosphate in the cytosol. Phosphoribosylformylglycinamidine synthase (EC 6.3.5.3), encoded by WP_026884799.1.
- ATP + 2-(Formamido)-N1-(5-phospho-D-ribosyl)acetamidine => ADP + 5-amino-1-(5-phospho-D-ribosyl)imidazole + 2 H+ + Phosphate in the cytosol. Phosphoribosylaminoimidazole synthase (EC 6.3.3.1), encoded by WP_026884803.1.
- 5-amino-1-(5-phospho-D-ribosyl)imidazole + ATP + Bicarbonate => 5-phosphoribosyl-5-carboxyaminoimidazole + ADP + H+ + Phosphate in the cytosol. Phosphoribosylaminoimidazole carboxylase (EC 6.3.4.18), encoded by WP_026882993.1.
- 5-amino-1-(5-phospho-D-ribosyl)imidazole-4-carboxylate <=> 5-phosphoribosyl-5-carboxyaminoimidazole in the cytosol. Phosphoribosylaminoimidazole carboxylase (mutase rxn) (EC 5.4.99.18), encoded by WP_026882993.1.
- L-Aspartate + Carbamoyl phosphate => N-Carbamoyl-L-aspartate + H+ + Phosphate in the cytosol. Aspartate carbamoyltransferase (EC 2.1.3.2), encoded by WP_026884630.1 and WP_026884631.1.
- (S)-Dihydroorotate + H2O <=> N-Carbamoyl-L-aspartate + H+ in the cytosol. Dihydroorotase (EC 3.5.2.3), encoded by WP_026884629.1.
- ATP + L-Glutamine + H2O + UTP => ADP + CTP + L-Glutamate + 2 H+ + Phosphate in the cytosol. CTP synthase (glutamine) (EC 6.3.4.2), encoded by WP_026882085.1.
- (S)-Dihydroorotate + Menaquinone 8 => Menaquinol 8 + Orotate in the cytosol. Dihydroorotic acid (menaquinone-8), encoded by WP_026884626.1 and WP_026884627.1.
- Orotidine 5'-phosphate + Diphosphate <=> Orotate + 5-Phospho-alpha-D-ribose 1-diphosphate in the cytosol. Orotate phosphoribosyltransferase (EC 2.4.2.10), encoded by WP_026884625.1.
- L-Glutamine + H2O + 5-Phospho-alpha-D-ribose 1-diphosphate => L-Glutamate + Diphosphate + 5-Phospho-beta-D-ribosylamine in the cytosol. Glutamine phosphoribosyldiphosphate amidotransferase (EC 2.4.2.14), encoded by WP_026884802.1.
- ATP + Glycine + 5-Phospho-beta-D-ribosylamine <=> ADP + N1-(5-Phospho-D-ribosyl)glycinamide + H+ + Phosphate in the cytosol. Phosphoribosylglycinamide synthase (EC 6.3.4.13), encoded by WP_026884806.1.
- (S)-Dihydroorotate + O2 => Hydrogen peroxide + Orotate in the cytosol. Dihydoorotic acid dehydrogenase  irreversible (EC 1.3.99.11), encoded by WP_026881436.1 and WP_026883609.1.
- H2O + IMP + Nicotinamide adenine dinucleotide => H+ + Nicotinamide adenine dinucleotide - reduced + Xanthosine 5'-phosphate in the cytosol. IMP dehydrogenase (EC 1.1.1.205), encoded by WP_026883884.1 or WP_026884201.1 or WP_026884306.1.
- ATP + L-Glutamine + H2O + Xanthosine 5'-phosphate => AMP + L-Glutamate + GMP + 2 H+ + Diphosphate in the cytosol. GMP synthase (EC 6.3.5.2), encoded by WP_026882992.1 or WP_026884202.1.
- DATP + GMP <=> DADP + GDP in the cytosol. Guanylate kinase  GMPdATP (EC 2.7.4.8), encoded by WP_026882350.1.
- H+ + Orotidine 5'-phosphate => CO2 + UMP in the cytosol. Orotidine-5'-phosphate decarboxylase (EC 4.1.1.23), encoded by WP_026884628.1.
- 5-amino-1-(5-phospho-D-ribosyl)imidazole-4-carboxylate + L-Aspartate + ATP => (S)-2-[5-Amino-1-(5-phospho-D-ribosyl)imidazole-4-carboxamido]succinate + ADP + H+ + Phosphate in the cytosol. Phosphoribosylaminoimidazolesuccinocarboxamide synthase (EC 6.3.2.6), encoded by WP_026884801.1.

Genes: WP_026882273.1, WP_026883498.1, WP_026881917.1, WP_026884805.1, WP_026882993.1, WP_026884630.1, WP_026884631.1, WP_026882085.1, WP_026884626.1, WP_026884627.1, WP_026881436.1, WP_026883609.1, WP_026884629.1, WP_026884804.1, WP_026882350.1, WP_026884802.1, WP_026882992.1, WP_026884202.1, WP_026883884.1, WP_026884201.1, WP_026884306.1, WP_026884628.1, WP_026884625.1, WP_026884806.1, WP_026884803.1, WP_026884801.1, WP_026884799.1